Organism: Methyloradius palustris Zm11, genome GCF_019703875.1 (Betaproteobacteria); 7 of 8 orthologous groups of one pathway present.

- PlsC, 1-acyl-sn-glycerol-3-phosphate acyltransferase (COG0204; EC 2.3.1.51): ZMTM_RS02215 (WP_221764715.1, 265 aa), ZMTM_RS03510 (WP_221764946.1, 236 aa), ZMTM_RS07190 (WP_221763244.1, 271 aa), ZMTM_RS13195 (WP_221764284.1, 712 aa)
  a 1-acyl-sn-glycero-3-phosphate + an acyl-CoA = a 1,2-diacyl-sn-glycero-3-phosphate + CoA
- CdsA, CDP-diglyceride synthetase (COG0575; EC 2.7.7.41): ZMTM_RS06775 (WP_221763170.1, 275 aa)
  a 1,2-diacyl-sn-glycero-3-phosphate + CTP + H(+) = a CDP-1,2-diacyl-sn-glycerol + diphosphate
- Cls, Phosphatidylserine/phosphatidylglycerophosphate/cardiolipin synthase (COG1502; EC 2.7.8.8): ZMTM_RS05465 (WP_221765292.1, 487 aa), ZMTM_RS11830 (WP_221764037.1, 382 aa)
  a CDP-1,2-diacyl-sn-glycerol + L-serine = a 1,2-diacyl-sn-glycero-3-phospho-L-serine + CMP + H(+)
- Psd, Phosphatidylserine decarboxylase (COG0688; EC 4.1.1.65): ZMTM_RS10560 (WP_221763815.1, 280 aa)
  a 1,2-diacyl-sn-glycero-3-phospho-L-serine + H(+) = a 1,2-diacyl-sn-glycero-3-phosphoethanolamine + CO2
- PgsA, Phosphatidylglycerophosphate synthase (COG0558; EC 2.7.8.5): ZMTM_RS04800 (WP_221765175.1, 188 aa)
  a CDP-1,2-diacyl-sn-glycerol + sn-glycerol 3-phosphate = a 1,2-diacyl-sn-glycero-3-phospho-(1'-sn-glycero-3'-phosphate) + CMP + H(+)
- PgpA, Phosphatidylglycerophosphatase A (COG1267; EC 3.1.3.27): ZMTM_RS03240 (WP_221764902.1, 162 aa)
  a 1,2-diacyl-sn-glycero-3-phospho-(1'-sn-glycero-3'-phosphate) + H2O = a 1,2-diacyl-sn-glycero-3-phospho-(1'-sn-glycerol) + phosphate
- PgpB, Membrane-associated phospholipid phosphatase (COG0671; EC 3.1.3.27): ZMTM_RS05125 (WP_221765228.1, 265 aa), ZMTM_RS09280 (WP_225907001.1, 178 aa)
  a 1,2-diacyl-sn-glycero-3-phospho-(1'-sn-glycero-3'-phosphate) + H2O = a 1,2-diacyl-sn-glycero-3-phospho-(1'-sn-glycerol) + phosphate
Not found in this genome: PlsB (COG2937)

Pathway or system: Phospholipid biosynthesis.
